AGORA2 Klebsiella pneumoniae ERR2221115: Valine, leucine, and isoleucine metabolism
Organism: Klebsiella pneumoniae ERR2221115
30 reactions and 34 genes.
Reactions are grouped by the subsystem they have in other AGORA2 strains.

1. (R)-2,3-Dihydroxy-3-methylpentanoate:NADP+ oxidoreductase (23DHMPO), EC 1.1.1.86
   (R)-2,3-Dihydroxy-3-methylpentanoate + NADP+ <-> (R)-3-Hydroxy-3-methyl-2-oxopentanoate + H+ + NADPH  (cytoplasm)
   Genes: ERR2221115.contigs.RAST.CDS.2548

2. (S)-2-Aceto-2-hydroxybutanoate isomerase (2AHBUTI), EC 1.1.1.86, 5.4.99.3
   (S)-2-Aceto-2-hydroxybutanoate <-> (R)-3-Hydroxy-3-methyl-2-oxopentanoate  (cytoplasm)
   Genes: ERR2221115.contigs.RAST.CDS.2548

3. acyl-CoA dehydrogenase (Isobutiryl-CoA) (ACOADH2), EC 1.3.8.1
   2 isobutyryl-CoA(4-) + O2 -> 2 2-Methylprop-2-enoyl-CoA + 2 H2O  (cytoplasm)
   Genes: ERR2221115.contigs.RAST.CDS.574 or ERR2221115.contigs.RAST.CDS.1786

4. dihydroxy-acid dehydratase (2,3-dihydroxy-3-methylbutanoate) (DHAD1), EC 4.2.1.9
   (R)-2,3-Dihydroxy-3-methylbutanoate -> 3-methyl-2-oxobutanoate + H2O  (cytoplasm)
   Genes: ERR2221115.contigs.RAST.CDS.2551

5. 3-methyl-2-oxobutanoate synthase (3MOBS), EC 2.3.3.13, 4.1.3.12
   3-Carboxy-3-hydroxy-4-methylpentanoate + CoA + H+ <-> 3-methyl-2-oxobutanoate + Acetyl-CoA + H2O  (cytoplasm)
   Genes: ERR2221115.contigs.RAST.CDS.3805 or ERR2221115.contigs.RAST.CDS.3256

6. Valine Transaminase (VALTA), EC 2.6.1.42, 2.6.1.6
   2-Oxoglutarate + L-valine <-> 3-methyl-2-oxobutanoate + L-glutamate  (cytoplasm)
   Genes: ERR2221115.contigs.RAST.CDS.2552

7. Valine-pyruvate aminotransferase, reversible (VPAMTr), EC 2.6.1.66
   Pyruvate + L-valine <-> 3-methyl-2-oxobutanoate + L-alanine  (cytoplasm)
   Genes: ERR2221115.contigs.RAST.CDS.2821

8. Isoleucine Transaminase (ILETA), EC 2.6.1.42
   2-Oxoglutarate + L-isoleucine <-> 3-methyl-2-oxopentanoate + L-glutamate  (cytoplasm)
   Genes: ERR2221115.contigs.RAST.CDS.2552

9. 2-oxoisovalerate dehydrogenase (acylating; 3-methyl-2-oxopentanoate) (OIVD3), EC 1.2.1.25
   3-methyl-2-oxopentanoate + CoA + NAD+ -> 2-methylbutanoyl-CoA(4-) + CO2 + NADH  (cytoplasm)

10. (S)-2-methylbutanoyl-CoA:oxygen 2,3-oxidoreductase (ACOAD20), EC 1.3.8.1
   2 2-methylbutanoyl-CoA(4-) + O2 -> 2 2-methylcrotonoyl-CoA(4-) + 2 H2O  (cytoplasm)
   Genes: ERR2221115.contigs.RAST.CDS.574 or ERR2221115.contigs.RAST.CDS.1786

11. Leucine Transaminase (LEUTA), EC 2.6.1.42, 2.6.1.6, 2.6.1.67
   2-Oxoglutarate + L-leucine <-> 4-methyl-2-oxopentanoate + L-glutamate  (cytoplasm)
   Genes: ERR2221115.contigs.RAST.CDS.2552

12. 2-oxoisovalerate dehydrogenase (acylating; 4-methyl-2-oxopentaoate) (OIVD1r), EC 1.2.1.25
   4-methyl-2-oxopentanoate + CoA + NAD+ <-> CO2 + Isovaleryl-CoA + NADH  (cytoplasm)

13. Dihydroxy-acid dehydratase (2,3-dihydroxy-3-methylpentanoate) (DHAD2), EC 4.2.1.9
   (R)-2,3-Dihydroxy-3-methylpentanoate -> 3-methyl-2-oxopentanoate + H2O  (cytoplasm)
   Genes: ERR2221115.contigs.RAST.CDS.2551

14. 3 hydroxyisobutyrate dehydrogenase (HIBD), EC 1.1.1.31
   3-hydroxy-2-methylpropanoate + NAD+ -> 2-methyl-3-oxopropanoate + H+ + NADH  (cytoplasm)
   Genes: ERR2221115.contigs.RAST.CDS.4460 or ERR2221115.contigs.RAST.CDS.2484 or ERR2221115.contigs.RAST.CDS.4918

15. methylmalonate-semialdehyde dehydrogenase (MMSAD1), EC 1.2.1.27
   2-methyl-3-oxopropanoate + CoA + NAD+ -> CO2 + NADH + Propanoyl-CoA  (cytoplasm)
   Genes: ERR2221115.contigs.RAST.CDS.1989

16. 3-isopropylmalate dehydrogenase (EC 1.1.1.85) (IPMDr)
   3-Carboxy-2-hydroxy-4-methylpentanoate + NAD+ <-> 3-Carboxy-4-methyl-2-oxopentanoate + H+ + NADH  (cytoplasm)
   Genes: ERR2221115.contigs.RAST.CDS.3804

17. 2-Oxo-4-methyl-3-carboxypentanoate decarboxylation (OMCDC), EC 1.1.1.85
   3-Carboxy-4-methyl-2-oxopentanoate + H+ -> 4-methyl-2-oxopentanoate + CO2  (cytoplasm)

18. 3-isopropylmalate dehydratase (IPPMIa), EC 4.2.1.33
   3-Carboxy-2-hydroxy-4-methylpentanoate <-> 2-Isopropylmaleate + H2O  (cytoplasm)
   Genes: ERR2221115.contigs.RAST.CDS.3802 or ERR2221115.contigs.RAST.CDS.3766 or ERR2221115.contigs.RAST.CDS.3803 or ERR2221115.contigs.RAST.CDS.3765 or ((ERR2221115.contigs.RAST.CDS.3766 or ERR2221115.contigs.RAST.CDS.3802) and (ERR2221115.contigs.RAST.CDS.3803 or ERR2221115.contigs.RAST.CDS.3765))

19. 2-isopropylmalate hydratase (IPPMIb), EC 4.2.1.33
   2-Isopropylmaleate + H2O <-> 3-Carboxy-3-hydroxy-4-methylpentanoate  (cytoplasm)
   Genes: ERR2221115.contigs.RAST.CDS.3766 or ERR2221115.contigs.RAST.CDS.3802 or ERR2221115.contigs.RAST.CDS.3765 or ERR2221115.contigs.RAST.CDS.3803 or ((ERR2221115.contigs.RAST.CDS.3765 or ERR2221115.contigs.RAST.CDS.3803) and (ERR2221115.contigs.RAST.CDS.3802 or ERR2221115.contigs.RAST.CDS.3766))

20. ketol-acid reductoisomerase (2,3-dihydroxy-3-methylbutanoate) (KARA1), EC 1.1.1.86
   (R)-2,3-Dihydroxy-3-methylbutanoate + NADP+ <-> (S)-2-Acetolactate + H+ + NADPH  (cytoplasm)
   Genes: ERR2221115.contigs.RAST.CDS.2548

21. 2-Acetolactate pyruvate-lyase (carboxylating) (ACLS_b), EC 2.2.1.6
   (S)-2-Acetolactate + Thiamine diphosphate <-> Hydroxy ethyl Thiamin diphosphate + Pyruvate  (cytoplasm)
   Genes: ((ERR2221115.contigs.RAST.CDS.3808 or ERR2221115.contigs.RAST.CDS.2554 or ERR2221115.contigs.RAST.CDS.702) and (ERR2221115.contigs.RAST.CDS.3809 or ERR2221115.contigs.RAST.CDS.2553 or ERR2221115.contigs.RAST.CDS.701)) or ERR2221115.contigs.RAST.CDS.4465

22. (S)-2-Aceto-2-hydroxybutanoate pyruvate-lyase (carboxylating) (ACHBPL), EC 2.2.1.6
   2-Oxobutanoate + Hydroxy ethyl Thiamin diphosphate <-> (S)-2-Aceto-2-hydroxybutanoate + Thiamine diphosphate  (cytoplasm)
   Genes: (ERR2221115.contigs.RAST.CDS.3809 or ERR2221115.contigs.RAST.CDS.2553 or ERR2221115.contigs.RAST.CDS.701) and (ERR2221115.contigs.RAST.CDS.2554 or ERR2221115.contigs.RAST.CDS.3808 or ERR2221115.contigs.RAST.CDS.702)

23. pyruvatethiamin diphosphate acetaldehydetransferase (ACLS_a), EC 2.2.1.6
   H+ + Pyruvate + Thiamine diphosphate -> CO2 + Hydroxy ethyl Thiamin diphosphate  (cytoplasm)
   Genes: ERR2221115.contigs.RAST.CDS.4900 or ((ERR2221115.contigs.RAST.CDS.2554 or ERR2221115.contigs.RAST.CDS.3808 or ERR2221115.contigs.RAST.CDS.702) and (ERR2221115.contigs.RAST.CDS.3809 or ERR2221115.contigs.RAST.CDS.701 or ERR2221115.contigs.RAST.CDS.2553)) or ERR2221115.contigs.RAST.CDS.4465 or ERR2221115.contigs.RAST.CDS.3846

24. Lipoamide synthase (LPAMS), EC 1.2.4.1
   S-Acetyldihydrolipoamide + Thiamine diphosphate -> Hydroxy ethyl Thiamin diphosphate + lipoamide  (cytoplasm)
   Genes: ERR2221115.contigs.RAST.CDS.3846

25. (S)-2-Acetolactate isomerase (ALACI), EC 5.4.99.3, 1.1.1.86
   (S)-2-Acetolactate <-> 2-Oxo-3-hydroxyisovalerate  (cytoplasm)
   Genes: ERR2221115.contigs.RAST.CDS.2548

26. ketol-acid reductoisomerase (2,3-dihydroxy-3-methylbutanoate) (KARA3), EC 1.1.1.86
   (R)-2,3-Dihydroxy-3-methylbutanoate + NADP+ <-> 2-Oxo-3-hydroxyisovalerate + H+ + NADPH  (cytoplasm)
   Genes: ERR2221115.contigs.RAST.CDS.2548

27. 2-Methylacetyl-CoA thiolase (MACCOAT), EC 2.3.1.16
   2-methylacetoacetyl-CoA(4-) + CoA -> Acetyl-CoA + Propanoyl-CoA  (cytoplasm)
   Genes: ERR2221115.contigs.RAST.CDS.4459 or ERR2221115.contigs.RAST.CDS.2485 or ERR2221115.contigs.RAST.CDS.4917 or ERR2221115.contigs.RAST.CDS.4081 or ERR2221115.contigs.RAST.CDS.3012

28. methylmalonate-semialdehyde dehydrogenase (propanol) (MMSAD2), EC 1.2.1.27
   CoA + NAD+ + Propanal -> H+ + NADH + Propanoyl-CoA  (cytoplasm)
   Genes: ERR2221115.contigs.RAST.CDS.3068

29. methylmalonate-semialdehyde dehydrogenase (malonic semialdehyde) (MMSAD3), EC 1.2.1.27
   CoA + 3-oxopropanoate + NAD+ -> Acetyl-CoA + CO2 + NADH  (cytoplasm)
   Genes: ERR2221115.contigs.RAST.CDS.1989

30. 3-oxoacid CoA-transferase (Succinyl-CoA: acetoacetate) (OCOAT1), EC 2.8.3.5
   Acetoacetate + Succinyl-CoA -> Acetoacetyl-CoA + Succinate  (cytoplasm)
   Genes: ERR2221115.contigs.RAST.CDS.4458 or ERR2221115.contigs.RAST.CDS.4457

Genes: ERR2221115.contigs.RAST.CDS.2548, ERR2221115.contigs.RAST.CDS.3805, ERR2221115.contigs.RAST.CDS.3256, ERR2221115.contigs.RAST.CDS.3809, ERR2221115.contigs.RAST.CDS.2553, ERR2221115.contigs.RAST.CDS.701, ERR2221115.contigs.RAST.CDS.2554, ERR2221115.contigs.RAST.CDS.3808, ERR2221115.contigs.RAST.CDS.702, ERR2221115.contigs.RAST.CDS.4900, ERR2221115.contigs.RAST.CDS.4465, ERR2221115.contigs.RAST.CDS.3846, ERR2221115.contigs.RAST.CDS.574, ERR2221115.contigs.RAST.CDS.1786, ERR2221115.contigs.RAST.CDS.2551, ERR2221115.contigs.RAST.CDS.4460, ERR2221115.contigs.RAST.CDS.2484, ERR2221115.contigs.RAST.CDS.4918, ERR2221115.contigs.RAST.CDS.2552, ERR2221115.contigs.RAST.CDS.3804, ERR2221115.contigs.RAST.CDS.3802, ERR2221115.contigs.RAST.CDS.3766, ERR2221115.contigs.RAST.CDS.3803, ERR2221115.contigs.RAST.CDS.3765, ERR2221115.contigs.RAST.CDS.4459, ERR2221115.contigs.RAST.CDS.2485, ERR2221115.contigs.RAST.CDS.4917, ERR2221115.contigs.RAST.CDS.4081, ERR2221115.contigs.RAST.CDS.3012, ERR2221115.contigs.RAST.CDS.1989, ERR2221115.contigs.RAST.CDS.3068, ERR2221115.contigs.RAST.CDS.4458, ERR2221115.contigs.RAST.CDS.4457, ERR2221115.contigs.RAST.CDS.2821